EMBL GEMs Spiroplasma helicoides TABS 2: Arginine and proline metabolism
Organism: Spiroplasma helicoides TABS 2
6 reactions and 3 genes.
The model file names no subsystems; reactions are grouped by the subsystem or pathway that their identifiers have in BiGG, VMH, KEGG or MetaCyc, so a group may be only a fragment of its pathway.

1. Aminopeptidase (pro-gly)
   H2O + L-Prolinylglycine → Glycine + L-Proline  (cytosol)
   Genes: WP_084449279.1

2. Ornithine transaminase, EC 2.6.1.13
   2-Oxoglutarate + Ornithine → L-Glutamate + L-Glutamate 5-semialdehyde  (cytosol)

3. L-glutamate 5-semialdehyde dehydratase (spontaneous)
   L-Glutamate 5-semialdehyde → 1-Pyrroline-5-carboxylate + H+ + H2O  (cytosol)
   Genes: none (spontaneous)

4. Pyrroline-5-carboxylate reductase, EC 1.5.1.2
   1-Pyrroline-5-carboxylate + 2 H+ + NADPH → NADP+ + L-Proline  (cytosol)
   Genes: WP_069115961.1

5. Succinate-semialdehyde dehydrogenase (NAD), EC 1.2.1.24
   H2O + NAD+ + Succinic semialdehyde → 2 H+ + NADH + Succinate  (cytosol)
   Genes: WP_069116797.1

6. Succinate-semialdehyde dehydrogenase (NADP), EC 1.2.1.79
   H2O + NADP+ + Succinic semialdehyde → 2 H+ + NADPH + Succinate  (cytosol)
   Genes: WP_069116797.1

Genes: WP_084449279.1, WP_069115961.1, WP_069116797.1